Riboflavin biosynthesis in Pseudothermotoga thermarum DSM 5069

Class: Cofactor biosynthesis. Proteins placed by automatic annotation (unreviewed entries).

Sub-pathway: 2-hydroxy-3-oxobutyl phosphate from D-ribulose 5-phosphate
Step 1 of 1: 3,4-dihydroxy-2-butanone-4-phosphate synthase (EC 4.1.99.12); GTP cyclohydrolase II (EC 3.5.4.25). Genes: ribBA (Theth_1645, F7YVM8)
  D-ribulose 5-phosphate = (2S)-2-hydroxy-3-oxobutyl phosphate + formate + H(+) [RHEA:18457]
  GTP + 4 H2O = 2,5-diamino-6-hydroxy-4-(5-phosphoribosylamino)-pyrimidine + formate + 2 phosphate + 3 H(+) [RHEA:23704]

Sub-pathway: 5-amino-6-(D-ribitylamino)uracil from GTP
Step 2 of 4: diaminohydroxyphosphoribosylaminopyrimidine deaminase (EC 3.5.4.26); 5-amino-6-(5-phosphoribosylamino)uracil reductase (EC 1.1.1.193). Genes: Theth_1643 (F7YVM7)
  2,5-diamino-6-hydroxy-4-(5-phosphoribosylamino)-pyrimidine + H2O + H(+) = 5-amino-6-(5-phospho-D-ribosylamino)uracil + NH4(+) [RHEA:21868]
  5-amino-6-(5-phospho-D-ribitylamino)uracil + NADP(+) = 5-amino-6-(5-phospho-D-ribosylamino)uracil + NADPH + H(+) [RHEA:17845]

Sub-pathway: riboflavin from 2-hydroxy-3-oxobutyl phosphate and 5-amino-6-(D-ribitylamino)uracil
Step 1 of 2: 6,7-dimethyl-8-ribityllumazine synthase (EC 2.5.1.78). Genes: ribH (Theth_1646, F7YVM9)
  (2S)-2-hydroxy-3-oxobutyl phosphate + 5-amino-6-(D-ribitylamino)uracil = 6,7-dimethyl-8-(1-D-ribityl)lumazine + phosphate + 2 H2O + H(+) [RHEA:26152]
